# Phytohormone action > signalling peptides > NCRP (non-cysteine-rich-peptide) category > TDL-peptide activity > TDL-peptide receptor (EMS1/MSP1)

Organism: Brachypodium distachyon
Source: MapMan bin assignment (PLAZA 5.0)

Genes assigned to this bin (2):
- LOC100823478 (leucine-rich repeat receptor protein kinase MSP1)
- LOC100842531 (leucine-rich repeat receptor protein kinase MSP1)

Identifier: 11.10.1.7.2
Parent bin: Phytohormone action > signalling peptides > NCRP (non-cysteine-rich-peptide) category > TDL-peptide activity
